Organism: Trichoderma citrinoviride. Proteins placed by automatic annotation (unreviewed entries).

Sub-pathway: 5-amino-1-(5-phospho-D-ribosyl)imidazole from N(2)-formyl-N(1)-(5-phospho-D-ribosyl)glycinamide
Step 2 of 2: phosphoribosylformylglycinamidine cyclo-ligase (EC 6.3.3.1); phosphoribosylamine--glycine ligase (EC 6.3.4.13). Genes: BBK36DRAFT_1134435 (A0A2T4BL90)
  2-formamido-N(1)-(5-O-phospho-beta-D-ribosyl)acetamidine + ATP = 5-amino-1-(5-phospho-beta-D-ribosyl)imidazole + ADP + phosphate + H(+) [RHEA:23032]
  5-phospho-beta-D-ribosylamine + glycine + ATP = N(1)-(5-phospho-beta-D-ribosyl)glycinamide + ADP + phosphate + H(+) [RHEA:17453]

Sub-pathway: 5-amino-1-(5-phospho-D-ribosyl)imidazole-4-carboxylate from 5-amino-1-(5-phospho-D-ribosyl)imidazole (carboxylase route)
Step 1 of 1: phosphoribosylaminoimidazole carboxylase (EC 4.1.1.21). Genes: BBK36DRAFT_1108357 (A0A2T4BLM6)
  5-amino-1-(5-phospho-D-ribosyl)imidazole-4-carboxylate + H(+) = 5-amino-1-(5-phospho-beta-D-ribosyl)imidazole + CO2 [RHEA:10792]

Sub-pathway: IMP from 5-formamido-1-(5-phospho-D-ribosyl)imidazole-4-carboxamide
Step 1 of 1: IMP cyclohydrolase (EC 3.5.4.10); phosphoribosylaminoimidazolecarboxamide formyltransferase (EC 2.1.2.3). Genes: BBK36DRAFT_1117546 (A0A2T4BCM6)
  IMP + H2O = 5-formamido-1-(5-phospho-D-ribosyl)imidazole-4-carboxamide [RHEA:18445]
  (6R)-10-formyltetrahydrofolate + 5-amino-1-(5-phospho-beta-D-ribosyl)imidazole-4-carboxamide = 5-formamido-1-(5-phospho-D-ribosyl)imidazole-4-carboxamide + (6S)-5,6,7,8-tetrahydrofolate [RHEA:22192]

Sub-pathway: N(1)-(5-phospho-D-ribosyl)glycinamide from 5-phospho-alpha-D-ribose 1-diphosphate
Step 1 of 2: amidophosphoribosyltransferase (EC 2.4.2.14). Genes: BBK36DRAFT_1122292 (A0A2T4B778)
  5-phospho-beta-D-ribosylamine + L-glutamate + diphosphate = 5-phospho-alpha-D-ribose 1-diphosphate + L-glutamine + H2O [RHEA:14905]

Not placed at a step:
Other members. Genes: BBK36DRAFT_1184132 (A0A2T4B0X0), BBK36DRAFT_1182952 (A0A2T4B1L4)

Pathway: IMP biosynthesis via de novo pathway (purine metabolism) in Trichoderma citrinoviride.
